Organism: Staphylococcus aureus subsp. aureus NCTC 8325. Proteins placed by automatic annotation (unreviewed entries).

Sub-pathway: biotin from 7,8-diaminononanoate
Step 1 of 2: dethiobiotin synthase (EC 6.3.3.3). Genes: bioD (SAOUHSC_02716, Q2FVJ5)
  (7R,8S)-7,8-diammoniononanoate + CO2 + ATP = (4R,5S)-dethiobiotin + ADP + phosphate + 3 H(+) [RHEA:15805]
  (7R,8S)-8-amino-7-(carboxyamino)nonanoate + ATP = (4R,5S)-dethiobiotin + ADP + phosphate + H(+) [RHEA:63684]

Pathway: biotin biosynthesis (cofactor biosynthesis) in Staphylococcus aureus subsp. aureus NCTC 8325.
